Organism: Dipodomys ordii. Proteins placed by automatic annotation (unreviewed entries).

Sub-pathway: CDP-diacylglycerol from sn-glycerol 3-phosphate
Step 1 of 3: glycerol-3-phosphate 1-O-acyltransferase (EC 2.3.1.15). Genes: Gpam (A0A1S3FB00)
  sn-glycerol 3-phosphate + an acyl-CoA = a 1-acyl-sn-glycero-3-phosphate + CoA [RHEA:15325]
  sn-glycerol 3-phosphate + hexadecanoyl-CoA = 1-hexadecanoyl-sn-glycero-3-phosphate + CoA [RHEA:35723]
  sn-glycerol 3-phosphate + (9Z)-octadecenoyl-CoA = 1-(9Z-octadecenoyl)-sn-glycero-3-phosphate + CoA [RHEA:37199]
  dodecanoyl-CoA + sn-glycerol 3-phosphate = 1-dodecanoyl-sn-glycerol 3-phosphate + CoA [RHEA:35727]
  (9Z,12Z)-octadecadienoyl-CoA + sn-glycerol 3-phosphate = 1-(9Z,12Z)-octadecadienoyl-sn-glycero-3-phosphate + CoA [RHEA:37203]
  sn-glycerol 3-phosphate + octadecanoyl-CoA = 1-octadecanoyl-sn-glycero-3-phosphate + CoA [RHEA:37195]
  1-acyl-sn-glycero-3-phospho-(1'-sn-glycerol) + an acyl-CoA = a 1,2-diacyl-sn-glycero-3-phospho-(1'-sn-glycerol) + CoA [RHEA:33203]
Step 3 of 3: phosphatidate cytidylyltransferase (EC 2.7.7.41). Genes: Tamm41 (A0A1S3EN91)
  a 1,2-diacyl-sn-glycero-3-phosphate + CTP + H(+) = a CDP-1,2-diacyl-sn-glycerol + diphosphate [RHEA:16229]
Step 3 of 3: phosphatidate cytidylyltransferase (EC 2.7.7.41). Genes: Cds2 (A0A1S3ESP8)
  a 1,2-diacyl-sn-glycero-3-phosphate + CTP + H(+) = a CDP-1,2-diacyl-sn-glycerol + diphosphate [RHEA:16229]
  1-octadecanoyl-2-(4Z,7Z,10Z,13Z,16Z,19Z-docosahexaenoyl)-sn-glycero-3-phosphate + CTP + H(+) = 1-octadecanoyl-2-(4Z,7Z,10Z,13Z,16Z,19Z-docosahexaenoyl)-sn-glycero-3-cytidine-5'-diphosphate + diphosphate [RHEA:45668]
  1-hexadecanoyl-2-(5Z,8Z,11Z,14Z-eicosatetraenoyl)-sn-glycero-3-phosphate + CTP + H(+) = 1-hexadecanoyl-2-(5Z,8Z,11Z,14Z-eicosatetraenoyl)-sn-glycero-3-cytidine-5'-diphosphate + diphosphate [RHEA:45652]
  1,2-di-(5Z,8Z,11Z,14Z)-eicosatetraenoyl-sn-glycero-3-phosphate + CTP + H(+) = 1,2-di-(5Z,8Z,11Z,14Z-eicosatetraenoyl)-sn-glycero-3-cytidine-5'-diphosphate + diphosphate [RHEA:45656]
  1,2-di-(9Z-octadecenoyl)-sn-glycero-3-phosphate + CTP + H(+) = 1,2-di-(9Z-octadecenoyl)-sn-glycero-3-cytidine-5'-diphosphate + diphosphate [RHEA:45676]
  1,2-di-(9Z,12Z-octadecadienoyl)-sn-glycero-3-phosphate + CTP + H(+) = 1,2-di-(9Z,12Z-octadecadienoyl)-sn-glycero-3-cytidine-5'-diphosphate + diphosphate [RHEA:45672]
  1-octadecanoyl-2-(5Z,8Z,11Z,14Z-eicosatetraenoyl)-sn-glycero-3-phosphate + CTP + H(+) = 1-octadecanoyl-2-(5Z,8Z,11Z,14Z-eicosatetraenoyl)-sn-glycero-3-cytidine-5'-diphosphate + diphosphate [RHEA:45648]
  1-octadecanoyl-2-(9Z,12Z-octadecadienoyl)-sn-glycero-3-phosphate + CTP + H(+) = 1-octadecanoyl-2-(9Z,12Z-octadecadienoyl)-sn-glycero-3-cytidine-5'-diphosphate + diphosphate [RHEA:45660]
  1-octadecanoyl-2-(9Z-octadecenoyl)-sn-glycero-3-phosphate + CTP + H(+) = 1-octadecanoyl-2-(9Z-octadecenoyl)-sn-glycero-3-cytidine-5'-diphosphate + diphosphate [RHEA:45664]
Step 3 of 3: phosphatidate cytidylyltransferase (EC 2.7.7.41). Genes: Cds1 (A0A1S3FGY4)
  a 1,2-diacyl-sn-glycero-3-phosphate + CTP + H(+) = a CDP-1,2-diacyl-sn-glycerol + diphosphate [RHEA:16229]
  1-octadecanoyl-2-(4Z,7Z,10Z,13Z,16Z,19Z-docosahexaenoyl)-sn-glycero-3-phosphate + CTP + H(+) = 1-octadecanoyl-2-(4Z,7Z,10Z,13Z,16Z,19Z-docosahexaenoyl)-sn-glycero-3-cytidine-5'-diphosphate + diphosphate [RHEA:45668]
  1-hexadecanoyl-2-(5Z,8Z,11Z,14Z-eicosatetraenoyl)-sn-glycero-3-phosphate + CTP + H(+) = 1-hexadecanoyl-2-(5Z,8Z,11Z,14Z-eicosatetraenoyl)-sn-glycero-3-cytidine-5'-diphosphate + diphosphate [RHEA:45652]
  1,2-di-(9Z-octadecenoyl)-sn-glycero-3-phosphate + CTP + H(+) = 1,2-di-(9Z-octadecenoyl)-sn-glycero-3-cytidine-5'-diphosphate + diphosphate [RHEA:45676]
  1-octadecanoyl-2-(9Z-octadecenoyl)-sn-glycero-3-phosphate + CTP + H(+) = 1-octadecanoyl-2-(9Z-octadecenoyl)-sn-glycero-3-cytidine-5'-diphosphate + diphosphate [RHEA:45664]
  1-octadecanoyl-2-(9Z,12Z-octadecadienoyl)-sn-glycero-3-phosphate + CTP + H(+) = 1-octadecanoyl-2-(9Z,12Z-octadecadienoyl)-sn-glycero-3-cytidine-5'-diphosphate + diphosphate [RHEA:45660]
  1,2-di-(9Z,12Z-octadecadienoyl)-sn-glycero-3-phosphate + CTP + H(+) = 1,2-di-(9Z,12Z-octadecadienoyl)-sn-glycero-3-cytidine-5'-diphosphate + diphosphate [RHEA:45672]
  1,2-di-(5Z,8Z,11Z,14Z)-eicosatetraenoyl-sn-glycero-3-phosphate + CTP + H(+) = 1,2-di-(5Z,8Z,11Z,14Z-eicosatetraenoyl)-sn-glycero-3-cytidine-5'-diphosphate + diphosphate [RHEA:45656]
  1-octadecanoyl-2-(5Z,8Z,11Z,14Z-eicosatetraenoyl)-sn-glycero-3-phosphate + CTP + H(+) = 1-octadecanoyl-2-(5Z,8Z,11Z,14Z-eicosatetraenoyl)-sn-glycero-3-cytidine-5'-diphosphate + diphosphate [RHEA:45648]
Step 3 of 3: phosphatidate cytidylyltransferase (EC 2.7.7.41). Genes: Cds2 (A0A1S3EPY5)
  a 1,2-diacyl-sn-glycero-3-phosphate + CTP + H(+) = a CDP-1,2-diacyl-sn-glycerol + diphosphate [RHEA:16229]
  1,2-di-(9Z,12Z-octadecadienoyl)-sn-glycero-3-phosphate + CTP + H(+) = 1,2-di-(9Z,12Z-octadecadienoyl)-sn-glycero-3-cytidine-5'-diphosphate + diphosphate [RHEA:45672]
  1-octadecanoyl-2-(9Z,12Z-octadecadienoyl)-sn-glycero-3-phosphate + CTP + H(+) = 1-octadecanoyl-2-(9Z,12Z-octadecadienoyl)-sn-glycero-3-cytidine-5'-diphosphate + diphosphate [RHEA:45660]
  1-octadecanoyl-2-(9Z-octadecenoyl)-sn-glycero-3-phosphate + CTP + H(+) = 1-octadecanoyl-2-(9Z-octadecenoyl)-sn-glycero-3-cytidine-5'-diphosphate + diphosphate [RHEA:45664]
  1,2-di-(5Z,8Z,11Z,14Z)-eicosatetraenoyl-sn-glycero-3-phosphate + CTP + H(+) = 1,2-di-(5Z,8Z,11Z,14Z-eicosatetraenoyl)-sn-glycero-3-cytidine-5'-diphosphate + diphosphate [RHEA:45656]
  1-hexadecanoyl-2-(5Z,8Z,11Z,14Z-eicosatetraenoyl)-sn-glycero-3-phosphate + CTP + H(+) = 1-hexadecanoyl-2-(5Z,8Z,11Z,14Z-eicosatetraenoyl)-sn-glycero-3-cytidine-5'-diphosphate + diphosphate [RHEA:45652]
  1-octadecanoyl-2-(4Z,7Z,10Z,13Z,16Z,19Z-docosahexaenoyl)-sn-glycero-3-phosphate + CTP + H(+) = 1-octadecanoyl-2-(4Z,7Z,10Z,13Z,16Z,19Z-docosahexaenoyl)-sn-glycero-3-cytidine-5'-diphosphate + diphosphate [RHEA:45668]
  1,2-di-(9Z-octadecenoyl)-sn-glycero-3-phosphate + CTP + H(+) = 1,2-di-(9Z-octadecenoyl)-sn-glycero-3-cytidine-5'-diphosphate + diphosphate [RHEA:45676]
  1-octadecanoyl-2-(5Z,8Z,11Z,14Z-eicosatetraenoyl)-sn-glycero-3-phosphate + CTP + H(+) = 1-octadecanoyl-2-(5Z,8Z,11Z,14Z-eicosatetraenoyl)-sn-glycero-3-cytidine-5'-diphosphate + diphosphate [RHEA:45648]

Pathway: CDP-diacylglycerol biosynthesis (phospholipid metabolism) in Dipodomys ordii.
